# DNA replication - Corynebacterium casei
KEGG pathway ccg03030
Organism: Corynebacterium casei (Prokaryotes > Bacteria > Actinomycetota > Corynebacterium)
Genes are placed on KEGG's reference pathway by orthology. The organism may not use every step.
Class: Genetic Information Processing > Replication and repair

Genes:
CCASEI_08305: DNA polymerase III epsilon subunit [K02342; EC 2.7.7.7]
CCASEI_08495: DNA polymerase III subunit epsilon [K02342; EC 2.7.7.7]
CCASEI_05700: hypothetical protein [K02342; EC 2.7.7.7]
CCASEI_01690: DNA polymerase III subunit epsilon [K02342; EC 2.7.7.7]
dnaE (CCASEI_05645): DNA polymerase III subunit alpha [K02337; EC 2.7.7.7]
CCASEI_01720: DNA polymerase III subunits gamma and tau [K02343; EC 2.7.7.7]
CCASEI_02020: DNA polymerase III subunit delta' [K02341; EC 2.7.7.7]
CCASEI_04320: hypothetical protein [K02340; EC 2.7.7.7]
CCASEI_00010: DNA polymerase III subunit beta [K02338; EC 2.7.7.7]
CCASEI_13550: replicative DNA helicase [K02314; EC 5.6.2.3]
dnaG (CCASEI_04720): DNA primase [K02316; EC 2.7.7.101]
CCASEI_11145: Single-stranded DNA-binding protein [K03111]
CCASEI_13560: single-stranded DNA-binding protein [K03111]
CCASEI_11840: single-stranded DNA-binding protein [K03111]
CCASEI_05170: Ribonuclease HI [K22316; EC 3.1.26.4, 3.1.3.73]
rnhB (CCASEI_05995): ribonuclease HII [K03470; EC 3.1.26.4]
ligA (CCASEI_08490): NAD-dependent DNA ligase LigA [K01972; EC 6.5.1.2]
